Organism: Rubellimicrobium rubrum. Proteins placed by automatic annotation (unreviewed entries).

Sub-pathway: (R)-lactate from methylglyoxal
Step 2 of 2: hydroxyacylglutathione hydrolase (EC 3.1.2.6). Genes: gloB (FHG66_09315, A0A5C4MX12)
  an S-(2-hydroxyacyl)glutathione + H2O = a 2-hydroxy carboxylate + glutathione + H(+) [RHEA:21864]

Pathway: methylglyoxal degradation (secondary metabolite metabolism) in Rubellimicrobium rubrum.
